# Polycomb repressive complex - Panthera leo (lion)
KEGG pathway plez03083
Organism: Panthera leo (lion) (Eukaryotes > Animals > Mammals > Carnivora)
Derived from the reference map by orthology, which does not show that the pathway is active here.
Class: Genetic Information Processing > Chromosome

Genes:
- 122210646: S-phase kinase-associated protein 1 [K03094]
- SKP1 (122217711): S-phase kinase-associated protein 1 [K03094]
- CSNK2B (122219694): casein kinase II subunit beta [K03115]
- MAX (122222834): Max protein [K04453]
- CREBBP (122209604): E1A/CREB-binding protein [K04498; EC 2.3.1.48]
- EP300 (122225168): E1A/CREB-binding protein [K04498; EC 2.3.1.48]
- TFDP1 (122215456): transcription factor Dp-1 [K04683]
- HDAC2 (122220300): histone deacetylase 1/2 [K06067; EC 3.5.1.98]
- HDAC1 (122226988): histone deacetylase 1/2 [K06067; EC 3.5.1.98]
- UBE2D1 (122202088): ubiquitin-conjugating enzyme E2 D [K06689; EC 2.3.2.23]
- UBE2D3 (122217998): ubiquitin-conjugating enzyme E2 D [K06689; EC 2.3.2.23]
- UBE2D2 (122218530): ubiquitin-conjugating enzyme E2 D [K06689; EC 2.3.2.23]
- YY1 (122223124): transcription factor YY [K09201]
- E2F6 (122216615): transcription factor E2F6 [K09390]
- FOXK2 (122206689): forkhead box protein K [K09404]
- FOXK1 (122210211): forkhead box protein K [K09404]
- KDM2A (122200799): F-box and leucine-rich repeat protein 10/11 [K10276; EC 1.14.11.27]
- KDM2B (122204177): F-box and leucine-rich repeat protein 10/11 [K10276; EC 1.14.11.27]
- RNF2 (122211680): E3 ubiquitin-protein ligase RNF1/2 [K10695; EC 2.3.2.27]
- RING1 (122219762): E3 ubiquitin-protein ligase RNF1/2 [K10695; EC 2.3.2.27]
- RBBP4 (122226324): histone-binding protein RBBP4 [K10752]
- EZH2 (122212955): [histone H3]-lysine27 N-trimethyltransferase EZH2 [K11430; EC 2.1.1.356]
- CBX4 (122206654): E3 SUMO-protein ligase CBX4 [K11452; EC 2.3.2.-]
- CBX7 (122225141): chromobox protein 7 [K11454]
- CBX8 (122206655): chromobox protein 8 [K11455]
- PHC1 (122224212): polyhomeotic-like protein 1 [K11456]
- PHC2 (122226401): polyhomeotic-like protein 2 [K11457]
- BMI1 (122223954): polycomb group RING finger protein 4 [K11459]
- SCMH1 (122226534): polycomb protein SCMH1 [K11461]
- EED (122201138): polycomb protein EED [K11462]
- SUZ12 (122207184): polycomb protein SUZ12 [K11463]
- PHF1 (122219776): PHD finger protein 1 [K11467]
- YAF2 (122224440): YY1-associated factor 2 [K11468]
- RYBP (122214574): RING1 and YY1-binding protein [K11469]
- PCGF6 (122201692): polycomb group RING finger protein 6 [K11470]
- ASXL3 (122203845): additional sex combs-like protein [K11471]
- ASXL1 (122215673): additional sex combs-like protein [K11471]
- ASXL2 (122216542): additional sex combs-like protein [K11471]
- JARID2 (122219544): protein Jumonji [K11478]
- AURKB (122206196): aurora kinase B [K11479; EC 2.7.11.1]
- MTF2 (122228024): metal regulatory transcription factor 2 [K11485]
- PHF19 (122204491): PHD finger protein 19 [K11486]
- PCGF3 (122218711): polycomb group RING finger protein 3 [K11488]
- PCGF5 (122202580): polycomb group RING finger protein 5 [K11489]
- 122198437: chromobox protein homolog 3-like [K11586]
- CBX3 (122209036): (RefSeq) chromobox protein homolog 3 isoform X1 [K11586]
- 122220245: chromobox protein homolog 3-like [K11586]
- DCAF7 (122206067): DDB1- and CUL4-associated factor 7 [K11805]
- USP7 (122210348): ubiquitin carboxyl-terminal hydrolase 7 [K11838; EC 3.4.19.12]
- USP45 (122220209): ubiquitin carboxyl-terminal hydrolase 16/45 [K11844; EC 3.4.19.12]
- USP16 (122229588): ubiquitin carboxyl-terminal hydrolase 16/45 [K11844; EC 3.4.19.12]
- TEX10 (122205025): pre-rRNA-processing protein IPI1 [K14827]
- WDR5 (122204469): COMPASS component SWD3 [K14963]
- WDR5B (122230208): COMPASS component SWD3 [K14963]
- EZH1 (122205832): [histone H3]-lysine27 N-trimethyltransferase EZH1 [K17451; EC 2.1.1.356]
- AEBP2 (122224301): zinc finger protein AEBP2 [K17452]
- AUTS2 (122209341): autism susceptibility gene 2 protein [K23214]
- MBD5 (122226100): methyl-CpG-binding domain protein 5 [K23219]
- MGA (122222154): MAX gene-associated protein [K23399]
- FBRSL1 (122203890): fibrosin-1-like protein [K26254]
- EPOP (122207217): elongin BC and Polycomb repressive complex 2-associated protein [K26259]
- LCOR (122202026): ligand-dependent corepressor [K26260]
- MBD6 (122224735): methyl-CpG-binding domain protein 6 [K26585]
